Organism: Sphingorhabdus rigui. Proteins placed by automatic annotation (unreviewed entries).

Sub-pathway: adenosylcobalamin from cob(II)yrinate a,c-diamide
Step 2 of 7: corrinoid adenosyltransferase (EC 2.5.1.17). Genes: GGR91_000327 (A0A840B1B3)
  2 cob(II)alamin + reduced [electron-transfer flavoprotein] + 2 ATP = 2 adenosylcob(III)alamin + 2 triphosphate + oxidized [electron-transfer flavoprotein] + 3 H(+) [RHEA:28671]
  2 cob(II)yrinate a,c diamide + reduced [electron-transfer flavoprotein] + 2 ATP = 2 adenosylcob(III)yrinate a,c-diamide + 2 triphosphate + oxidized [electron-transfer flavoprotein] + 3 H(+) [RHEA:11528]

Pathway: adenosylcobalamin biosynthesis (cofactor biosynthesis) in Sphingorhabdus rigui.
